EMBL GEMs Mycobacterium wolinskyi ATCC 700010: Nucleotide Salvage Pathway
Organism: Mycobacterium wolinskyi ATCC 700010
94 reactions and 82 genes.
The model file names no subsystems; reactions are grouped by the subsystem or pathway that their identifiers have in BiGG, VMH, KEGG or MetaCyc, so a group may be only a fragment of its pathway.

reaction | equation | compartment | EC | gene rule | PMID
Adenosine deaminase | Adenosine + H+ + H2O -> Inosine + Ammonium | cytosol | 3.5.4.4 | WP_067843708.1 | -
Inosine hydrolase | H2O + Inosine -> Hypoxanthine + D-Ribose | cytosol | 3.2.2.8 | WP_085146732.1 | -
Hypoxanthine dehydrogenase | H2O + Hypoxanthine + NAD+ -> H+ + NADH + Xanthine | cytosol | 1.17.1.4 | WP_085145333.1 or WP_085145448.1 or WP_085146146.1 or (WP_085145171.1 and WP_085146095.1 and WP_085146149.1) or (WP_085145333.1 and WP_085145396.1 and WP_085146149.1) or (WP_085145333.1 and WP_085146095.1 and WP_085146149.1) or (WP_085145396.1 and WP_085146149.1 and WP_085148957.1) or (WP_085146095.1 and WP_085146149.1 and WP_085148957.1) | -
Purine-nucleoside phosphorylase (Xanthosine) | Phosphate + Xanthosine <-> Alpha-D-Ribose 1-phosphate + Xanthine | cytosol | 2.4.2.1 | WP_085147335.1 | -
Purine-nucleoside phosphorylase (Adenosine) | Adenosine + Phosphate <-> Adenine + Alpha-D-Ribose 1-phosphate | cytosol | 2.4.2.1 | WP_085147335.1 | -
Adenine deaminase | Adenine + H+ + H2O -> Hypoxanthine + Ammonium | cytosol | 3.5.4.2 | WP_085144988.1 or WP_085147676.1 | -
Hypoxanthine phosphoribosyltransferase (Hypoxanthine) | Hypoxanthine + 5-Phospho-alpha-D-ribose 1-diphosphate -> IMP + Diphosphate | cytosol | 2.4.2.8 | WP_085143296.1 | -
Purine-nucleoside phosphorylase (Inosine) | Inosine + Phosphate <-> Hypoxanthine + Alpha-D-Ribose 1-phosphate | cytosol | 2.4.2.15 | WP_085147335.1 | -
Purine-nucleoside phosphorylase (Deoxyinosine) | Deoxyinosine + Phosphate <-> 2-Deoxy-D-ribose 1-phosphate + Hypoxanthine | cytosol | 2.4.2.4 | WP_085147335.1 | -
Purine-nucleoside phosphorylase (Deoxyadenosine) | Deoxyadenosine + Phosphate <-> 2-Deoxy-D-ribose 1-phosphate + Adenine | cytosol | 2.4.2.1 | WP_085147335.1 | -
Purine-nucleoside phosphorylase (Deoxyguanosine) | Deoxyguanosine + Phosphate <-> 2-Deoxy-D-ribose 1-phosphate + Guanine | cytosol | 2.4.2.4 | WP_085147335.1 | -
Thymidine phosphorylase | Phosphate + Thymidine <-> 2-Deoxy-D-ribose 1-phosphate + Thymine | cytosol | 2.4.2.4 | WP_085146853.1 | -
Guanine deaminase | Guanine + H+ + H2O -> Ammonium + Xanthine | cytosol | 3.5.4.3 | WP_085146155.1 or WP_085150538.1 | -
Xanthine dehydrogenase | H2O + NAD+ + Xanthine -> H+ + NADH + Urate | cytosol | 1.17.1.4 | WP_085145333.1 or WP_085145448.1 or WP_085146146.1 or WP_085146685.1 or (WP_085145171.1 and WP_085146095.1 and WP_085146149.1) or (WP_085145333.1 and WP_085145396.1 and WP_085146149.1) or (WP_085145333.1 and WP_085146095.1 and WP_085146149.1) or (WP_085145396.1 and WP_085146149.1 and WP_085148957.1) or (WP_085146095.1 and WP_085146149.1 and WP_085148957.1) | -
Purine-nucleoside phosphorylase (Guanosine) | Guanosine + Phosphate <-> Guanine + Alpha-D-Ribose 1-phosphate | cytosol | 2.4.2.15 | WP_085147335.1 | -
Adenine phosphoribosyltransferase | Adenine + 5-Phospho-alpha-D-ribose 1-diphosphate -> AMP + Diphosphate | cytosol | 2.4.2.8 | WP_085142242.1 | -
Adenylate kinase | AMP + ATP <-> 2 ADP | cytosol | 2.7.4.3 | WP_067842274.1 | -
Adentylate kinase (GTP) | AMP + GTP <-> ADP + GDP | cytosol | 2.7.4.4 | WP_067842274.1 | -
Adenylate cyclase | ATP -> CAMP + Diphosphate | cytosol | 4.6.1.1 | WP_067845901.1 or WP_085143840.1 or WP_085145882.1 or WP_085149802.1 or WP_085150542.1 | -
3',5'-cyclic-nucleotide phosphodiesterase | CAMP + H2O -> AMP + H+ | cytosol | 3.1.4.53 | - | -
Adenosine kinase | Adenosine + ATP -> ADP + AMP + H+ | cytosol | 2.7.1.74 | WP_085149215.1 | -
Ap4A synthetase | 2 ATP + H+ -> P1,P4-Bis(5'-adenosyl) tetraphosphate + Diphosphate | cytosol | 2.7.7 | WP_085149794.1 | -
Ap4A hydrolase | P1,P4-Bis(5'-adenosyl) tetraphosphate + H2O -> 2 ADP + 2 H+ | cytosol | 3.6.1.41 | WP_085142104.1 or WP_085146432.1 | -
ATP amine hydrolysis (spontaneous) | ATP + H+ + H2O -> ITP + Ammonium | cytosol | 3.5.4.18 | none (spontaneous) | -
Adentylate kinase (ITP) | AMP + ITP <-> ADP + IDP | cytosol | - | WP_067842274.1 | -
Nucleoside-triphosphatase (ITP) | H2O + ITP -> H+ + IDP + Phosphate | cytosol | 3.6.1.5 | WP_085147176.1 | -
Nucleoside triphosphate pyrophosphorylase (itp) | H2O + ITP -> H+ + IMP + Diphosphate | cytosol | 3.6.1.8 | WP_085143826.1 | -
Cytosine deaminase | Cytosine + H+ + H2O -> Ammonium + Uracil | cytosol | 3.5.4.1 | WP_085142900.1 or WP_085146966.1 or WP_085148424.1 | -
Pyrimidine oxygenase | H+ + NADH + O2 + Uracil -> NAD+ + Ureidoacrylate peracid | cytosol | - | (WP_085141727.1 and WP_085144618.1) or (WP_085144185.1 and WP_085144618.1) | -
Peroxyureidoacrylate hydrolase | H2O + Ureidoacrylate peracid -> Carbamate + H+ + Peroxyaminoacrylate | cytosol | 3.5.1.110 | WP_085148052.1 | -
Carbamate deaminase | Carbamate + 2 H+ -> CO2 + Ammonium | cytosol | 4.2.1.104 | none (spontaneous) | -
Peroxyaminoacrylate reductase | NADH + Peroxyaminoacrylate -> 3-Aminoacrylate + H2O + NAD+ | cytosol | - | WP_067850924.1 | -
3-aminoacrylate hydrolase | 3-Aminoacrylate + H+ + H2O -> Malonate semialdehyde + Ammonium | cytosol | 3.5.1.- | WP_085143440.1 or WP_085147427.1 or WP_085148359.1 or WP_085150124.1 | -
Uracil phosphoribosyltransferase | 5-Phospho-alpha-D-ribose 1-diphosphate + Uracil -> Diphosphate + UMP | cytosol | 2.4.2.9 | WP_067843104.1 or WP_067845136.1 or WP_067855766.1 | -
5'-nucleotidase (UMP) | H2O + UMP -> Phosphate + Uridine | cytosol | 3.1.3.5 | WP_085146142.1 or WP_085147458.1 | -
Uridine kinase  ATPUridine | ATP + Uridine -> ADP + H+ + UMP | cytosol | 2.7.1.48 | WP_085144775.1 | -
UMP kinase | ATP + UMP <-> ADP + UDP | cytosol | 2.7.4.4 | WP_067852321.1 or WP_085150706.1 | -
Uridine kinase (GTP:Uridine) | GTP + Uridine -> GDP + H+ + UMP | cytosol | 2.7.1.48 | WP_085144775.1 | -
Cytidylate kinase (CMP) | ATP + CMP <-> ADP + CDP | cytosol | 2.7.4.25 | WP_085150706.1 | -
Nucleoside-diphosphate kinase (ATP:CDP) | ATP + CDP <-> ADP + CTP | cytosol | 2.7.4.6 | WP_085148584.1 | -
Nucleoside-triphosphatase (CTP) | CTP + H2O -> CDP + H+ + Phosphate | cytosol | 3.6.1.5 | WP_085147176.1 | -
Pyruvate kinase(4) | CDP + H+ + Phosphoenolpyruvate -> CTP + Pyruvate | cytosol | 2.7.1.40 | WP_085144069.1 | -
Nucleoside triphosphate pyrophosphorylase (ctp) | CTP + H2O -> CMP + H+ + Diphosphate | cytosol | 3.6.1.8 | WP_085144115.1 or WP_085145791.1 | -
Ribonucleoside-triphosphate reductase (CTP) (flavodoxin) | CTP + Flavodoxin (reduced) - obsolete -> DCTP + H2O + Flavodoxin (oxidized) - obsolete | cytosol | - | - | -
DCTP deaminase | DCTP + H+ + H2O -> DUTP + Ammonium | cytosol | 3.5.4.13 | WP_067853131.1 | -
DUTP diphosphatase | DUTP + H2O -> DUMP + H+ + Diphosphate | cytosol | 3.6.1.23 | WP_067851235.1 or WP_085149512.1 | -
5'-nucleotidase (dUMP) | DUMP + H2O -> Deoxyuridine + Phosphate | cytosol | 3.1.3.89 | WP_085146142.1 or WP_085147458.1 | -
Deoxyuridine kinase (ATP:Deoxyuridine) | ATP + Deoxyuridine -> ADP + DUMP + H+ | cytosol | 2.7.1.21 | - | -
Thymidylate synthase | DUMP + 5,10-Methylenetetrahydrofolate -> 7,8-Dihydrofolate + DTMP | cytosol | 2.1.1.45 | WP_085148222.1 or WP_085148247.1 or WP_085150088.1 | -
DTMP kinase | ATP + DTMP <-> ADP + DTDP | cytosol | 2.7.4.9 | WP_067854747.1 | -
Nucleoside-diphosphate kinase (ATP:dTDP) | ATP + DTDP <-> ADP + DTTP | cytosol | 2.7.4.6 | WP_085148584.1 | -
Nucleoside triphosphate pyrophosphorylase (dttp) | DTTP + H2O -> DTMP + H+ + Diphosphate | cytosol | 3.6.1.19 | WP_085144115.1 or WP_085149512.1 | -
5'-nucleotidase (dTMP) | DTMP + H2O -> Phosphate + Thymidine | cytosol | 3.1.3.89 | WP_085146142.1 or WP_085147458.1 | -
Thymidine kinase (ATP:thymidine) | ATP + Thymidine -> ADP + DTMP + H+ | cytosol | 2.7.1.21 | - | -
Nucleoside-diphosphate kinase (ATP:dUDP) | ATP + DUDP <-> ADP + DUTP | cytosol | 2.7.4.6 | WP_085148584.1 | -
Nucleoside-diphosphate kinase (ATP:dCDP) | ATP + DCDP <-> ADP + DCTP | cytosol | 2.7.4.6 | WP_085148584.1 | -
Nucleoside triphosphate pyrophosphorylase (dctp) | DCTP + H2O -> DCMP + H+ + Diphosphate | cytosol | 3.6.1.65 | WP_085144115.1 or WP_085145791.1 or WP_085149512.1 | -
Cytidylate kinase (dCMP) | ATP + DCMP <-> ADP + DCDP | cytosol | 2.7.4.25 | WP_085150706.1 | -
Ribonucleoside-diphosphate reductase (CDP) | CDP + Reduced thioredoxin -> DCDP + H2O + Oxidized thioredoxin | cytosol | 1.17.4.1 | WP_085143590.1 or WP_085145647.1 or (WP_085145194.1 and WP_085145201.1) | -
Diguanylate cyclase | 2 GTP -> 2 Diphosphate + Cyclic diguanosine monophosphate | cytosol | - | WP_067844012.1 or WP_067844218.1 or WP_067857694.1 or WP_085144220.1 or WP_085145484.1 or WP_085148858.1 or WP_085150214.1 | -
GTP diphosphohydrolase | GTP + 2 H2O -> GMP + 2 H+ + 2 Phosphate | cytosol | 3.6.1.5 | WP_085142243.1 | -
Guanylate kinase (GMP:ATP) | ATP + GMP <-> ADP + GDP | cytosol | 2.7.4.8 | WP_085145710.1 | -
GTP amine hydrolysis (spontaneous) | GTP + H+ + H2O -> Ammonium + XTP | cytosol | - | none (spontaneous) | -
Nucleoside triphosphate pyrophosphorylase (xtp) | H2O + XTP -> H+ + Diphosphate + Xanthosine 5'-phosphate | cytosol | 3.6.1.66 | WP_085143826.1 | -
Guanylate cyclase | GTP -> 3',5'-Cyclic GMP + Diphosphate | cytosol | 4.6.1.2 | WP_085150542.1 | -
3',5'-cyclic-nucleotide phosphodiesterase | 3',5'-Cyclic GMP + H2O -> GMP + H+ | cytosol | 3.1.4.35 | - | -
Linear diguanylate phosphodiesterase | H2O + 5-Phosphoguanylyl(3->5)guanosine -> 2 GMP + H+ | cytosol | - | - | -
Nucleoside-diphosphate kinase (ATP:GDP) | ATP + GDP <-> ADP + GTP | cytosol | 2.7.4.6 | WP_085148584.1 | -
Nucleoside-diphosphate kinase (ATP:UDP) | ATP + UDP <-> ADP + UTP | cytosol | 2.7.4.6 | WP_085148584.1 | -
Nucleoside triphosphate pyrophosphorylase (utp) | H2O + UTP -> H+ + Diphosphate + UMP | cytosol | 3.6.1.8 | WP_085144115.1 | -
Nicotinate-nucleotide adenylyltransferase | ATP + H+ + Nicotinate D-ribonucleotide <-> Deamino-NAD+ + Diphosphate | cytosol | 2.7.7.18 | WP_085148613.1 | -
5'-nucleotidase (CMP) | CMP + H2O -> Cytidine + Phosphate | cytosol | 3.1.3.91 | - | -
Cytidine deaminase | Cytidine + H+ + H2O -> Ammonium + Uridine | cytosol | 3.5.4.5 | WP_085146848.1 | -
ATP:cytidine 5'-phosphotransferase | ATP + Cytidine -> ADP + CMP + H+ | cytosol | 2.7.1.48 | WP_085144775.1 | -
Cytidine kinase (GTP) | Cytidine + GTP -> CMP + GDP + H+ | cytosol | 2.7.1.48 | WP_085144775.1 | -
Nucleoside-triphosphatase (GTP) | GTP + H2O -> GDP + H+ + Phosphate | cytosol | 3.6.5.6 | WP_085147176.1 | -
Nucleoside triphosphate pyrophosphorylase (gtp) | GTP + H2O -> GMP + H+ + Diphosphate | cytosol | 3.6.1.8 | WP_067852064.1 or WP_085142749.1 or WP_085144115.1 | -
Nucleoside triphosphate pyrophosphorylase (atp) | ATP + H2O -> AMP + H+ + Diphosphate | cytosol | 3.6.1.8 | WP_085144115.1 | -
Nucleoside triphosphate tripolyhydrolase | GTP + H2O -> Guanosine + Inorganic triphosphate | cytosol | - | WP_067852073.1 | -
Pyruvate kinase(2) | H+ + Phosphoenolpyruvate + UDP -> Pyruvate + UTP | cytosol | 2.7.1.40 | WP_085144069.1 | -
Pyruvate kinase(3) | GDP + H+ + Phosphoenolpyruvate -> GTP + Pyruvate | cytosol | 2.7.1.40 | WP_085144069.1 | -
Ribonucleoside-diphosphate reductase (ADP) | ADP + Reduced thioredoxin -> DADP + H2O + Oxidized thioredoxin | cytosol | 1.17.4.1 | WP_085143590.1 or WP_085145647.1 | -
Deoxyadenylate kinase | ATP + DAMP <-> ADP + DADP | cytosol | 2.7.4.3 | WP_085143585.1 | -
Nucleoside-diphosphate kinase (ATP:dADP) | ATP + DADP <-> ADP + DATP | cytosol | 2.7.4.6 | WP_085148584.1 | -
DATP amine hydrolysis (spontaneous) | DATP + H+ + H2O -> DITP + Ammonium | cytosol | - | none (spontaneous) | -
Nucleoside triphosphate pyrophosphorylase (ditp) | DITP + H2O -> DIMP + H+ + Diphosphate | cytosol | 3.6.1.66 | WP_085143826.1 | -
5'-nucleotidase (dIMP) | DIMP + H2O -> Deoxyinosine + Phosphate | cytosol | - | - | -
Nucleoside triphosphate pyrophosphorylase (datp) | DATP + H2O -> DAMP + H+ + Diphosphate | cytosol | 3.6.1.19 | WP_085142108.1 or WP_085144115.1 | -
Ribonucleoside-diphosphate reductase (GDP) | GDP + Reduced thioredoxin -> DGDP + H2O + Oxidized thioredoxin | cytosol | 1.17.4.1 | WP_085143590.1 or WP_085145647.1 or (WP_085145194.1 and WP_085145201.1) | -
Deoxyguanylate kinase (dGMP:ATP) | ATP + DGMP <-> ADP + DGDP | cytosol | 2.7.4.8 | WP_085145710.1 | -
Nucleoside-diphosphate kinase (ATP:dGDP) | ATP + DGDP <-> ADP + DGTP | cytosol | 2.7.4.6 | WP_085148584.1 | -
Nucleoside triphosphate pyrophosphorylase (dgtp) | DGTP + H2O -> DGMP + H+ + Diphosphate | cytosol | 3.6.1.19 | WP_067852064.1 or WP_085142749.1 or WP_085144115.1 | -
Nucleoside triphosphate tripolyhydrolase | DGTP + H2O -> Deoxyguanosine + Inorganic triphosphate | cytosol | 3.1.5.1 | WP_067852073.1 | -
Ribonucleoside-diphosphate reductase (UDP) | Reduced thioredoxin + UDP -> DUDP + H2O + Oxidized thioredoxin | cytosol | 1.17.4.1 | WP_085143590.1 or WP_085145647.1 | -

Genes: WP_085143440.1, WP_085147427.1, WP_085148359.1, WP_085150124.1, WP_067843708.1, WP_085144988.1, WP_085147676.1, WP_067842274.1, WP_067845901.1, WP_085143840.1, WP_085145882.1, WP_085149802.1, WP_085150542.1, WP_085149215.1, WP_085142242.1, WP_085142104.1, WP_085146432.1, WP_085149794.1, WP_085142900.1, WP_085146966.1, WP_085148424.1, WP_085146848.1, WP_085144775.1, WP_085150706.1, WP_085143585.1, WP_067853131.1, WP_085145710.1, WP_067844012.1, WP_067844218.1, WP_067857694.1, WP_085144220.1, WP_085145484.1, WP_085148858.1, WP_085150214.1, WP_067854747.1, WP_067851235.1, WP_085149512.1, WP_085142243.1, WP_085146155.1, WP_085150538.1, WP_085145333.1, WP_085145448.1, WP_085146146.1, WP_085145171.1, WP_085146095.1, WP_085146149.1, WP_085145396.1, WP_085148957.1, WP_085143296.1, WP_085146732.1, WP_085148584.1, WP_085148613.1, WP_085146142.1, WP_085147458.1, WP_085147176.1, WP_067852064.1, WP_085142749.1, WP_085144115.1, WP_085143826.1, WP_085145791.1, WP_085142108.1, WP_067852073.1, WP_067850924.1, WP_085147335.1, WP_085144069.1, WP_085141727.1, WP_085144618.1, WP_085144185.1, WP_085143590.1, WP_085145647.1, WP_085145194.1, WP_085145201.1, WP_085146853.1, WP_085148222.1, WP_085148247.1, WP_085150088.1, WP_067852321.1, WP_067843104.1, WP_067845136.1, WP_067855766.1, WP_085148052.1, WP_085146685.1